Organism: Megamonas hypermegale. Proteins placed by automatic annotation (unreviewed entries).

Other members. Genes: efp (SAMEA4364220_00903, A0A239TL32)

Pathway: polypeptide chain elongation (protein biosynthesis) in Megamonas hypermegale.
